# Protein modification > glycosylation

Organism: Spirodela polyrhiza
Source: MapMan bin assignment (MapMan store resource 545)

Protein modification > glycosylation > N-linked glycosylation (46):
- spipo29g0029800
- spipo0g0116800
- spipo7g0006700
- spipo17g0031200
- spipo2g0065000
- spipo25g0008100
- spipo13g0016200
- spipo3g0011600
- spipo3g0014400
- spipo17g0033400
- spipo3g0096500
- spipo0g0112400
- spipo12g0040600
- spipo13g0010700
- spipo20g0037700
- spipo23g0033100
- spipo5g0066400
- spipo16g0025900
- spipo7g0014500
- spipo20g0000200
- spipo17g0040900
- spipo4g0026100
- spipo5g0057600
- spipo19g0009100
- spipo14g0016900
- spipo11g0015700
- spipo9g0015200
- spipo28g0003600
- spipo2g0102200
- spipo5g0051600
- spipo5g0032900
- spipo29g0024400
- spipo18g0023300
- spipo3g0111100
- spipo3g0037100
- spipo9g0054000
- spipo7g0046200
- spipo1g0027500
- spipo1g0125900
- spipo23g0026200
- spipo11g0039300
- spipo11g0063800
- spipo15g0020400
- spipo1g0002000
- spipo16g0030700
- spipo9g0021000

Protein modification > glycosylation > O-linked glycosylation (12):
spipo13g0023300, spipo13g0039500, spipo31g0006500, spipo12g0041800, spipo2g0061200, spipo14g0020300, spipo0g0123000, spipo13g0039600, spipo13g0044600, spipo7g0058700, spipo13g0053100, spipo13g0004100

Protein modification > glycosylation > C-linked glycosylation (2):
spipo10g0035500, spipo10g0035600

Identifier: 18.1
Parent bin: Protein modification
Child terms with annotated genes: Protein modification > glycosylation > N-linked glycosylation (46); Protein modification > glycosylation > O-linked glycosylation (12); Protein modification > glycosylation > C-linked glycosylation (2)
